One subsystem of AGORA2 Atopobium rimae ATCC 49626, a genome-scale metabolic model of Atopobium rimae ATCC 49626, version 2.01: 136 reactions and 99 genes.

reaction | equation | compartment | EC | gene rule | PMID
Demand for ATP, Cytosolic | ATP + H2O → ADP + H+ + phosphate | cytosol | - | - | -
DNA replication | → DNA replication | cytosol | - | unknown gene and g.2245.peg.1383 and g.2245.peg.758 and unknown gene and g.2245.peg.1344 and g.2245.peg.828 and g.2245.peg.125 and g.2245.peg.527 and g.2245.peg.649 and g.2245.peg.1182 and unknown gene and g.2245.peg.156 and g.2245.peg.198 and unknown gene and g.2245.peg.436 and g.2245.peg.700 and g.2245.peg.1422 and g.2245.peg.1461 and g.2245.peg.1036 and unknown gene and g.2245.peg.304 and unknown gene and (g.2245.peg.813 or g.2245.peg.233) | -
Protein biosynthesis | → Protein biosynthesis | cytosol | - | g.2245.peg.46 and g.2245.peg.454 and g.2245.peg.1345 and g.2245.peg.1052 and g.2245.peg.54 and g.2245.peg.1284 and g.2245.peg.1286 and g.2245.peg.1424 and g.2245.peg.898 and g.2245.peg.713 and g.2245.peg.485 and g.2245.peg.368 and g.2245.peg.1361 and g.2245.peg.43 and g.2245.peg.564 and g.2245.peg.373 and g.2245.peg.195 and g.2245.peg.582 and g.2245.peg.1051 and g.2245.peg.1447 and g.2245.peg.1010 and g.2245.peg.271 and unknown gene and g.2245.peg.1289 and g.2245.peg.326 and g.2245.peg.446 and g.2245.peg.48 and unknown gene and g.2245.peg.155 and g.2245.peg.982 and g.2245.peg.592 and g.2245.peg.1163 and g.2245.peg.1437 and g.2245.peg.96 and unknown gene and g.2245.peg.888 and g.2245.peg.1369 and g.2245.peg.396 and g.2245.peg.12 and g.2245.peg.768 and g.2245.peg.336 and g.2245.peg.659 and g.2245.peg.26 and g.2245.peg.132 and g.2245.peg.655 and g.2245.peg.294 and g.2245.peg.397 and g.2245.peg.464 and g.2245.peg.122 and g.2245.peg.951 and g.2245.peg.934 and g.2245.peg.1303 and g.2245.peg.423 and g.2245.peg.1007 and g.2245.peg.1030 and g.2245.peg.539 and g.2245.peg.905 and g.2245.peg.1196 and g.2245.peg.169 and g.2245.peg.737 and g.2245.peg.1405 and g.2245.peg.291 and unknown gene and g.2245.peg.1222 and g.2245.peg.1213 and g.2245.peg.635 and g.2245.peg.543 and g.2245.peg.1270 and g.2245.peg.1078 and g.2245.peg.1218 and g.2245.peg.701 and g.2245.peg.764 and g.2245.peg.857 and g.2245.peg.587 and g.2245.peg.501 and g.2245.peg.909 and unknown gene | -
RNA transcription | → RNA transcription | cytosol | - | unknown gene and g.2245.peg.569 and g.2245.peg.697 and g.2245.peg.150 and g.2245.peg.865 and g.2245.peg.870 and unknown gene and g.2245.peg.1272 and g.2245.peg.537 and g.2245.peg.957 and unknown genes and g.2245.peg.565 | -
Boundary reactions, cytosol, leaves the system: 5-Methylthio-D-ribose; L-homocysteine; KDO(2)-lipid IV(A) with laurate; teichuronic acid (GlcA + GalNac, 45 repeating unit).
Boundary reactions, cytosol, both ways: 4,5-dihydroxy-2,3-pentanedione; Produced biomass; Peptidoglycan polymer (n-1 subunits).
Boundary reactions, extracellular space, both ways: meso-2,6-Diaminoheptanedioate; 2-Dehydro-3-deoxy-D-gluconate; 2-Demethylmenaquinone 8; L-dopa; 4-hydroxyphenylacetate; 5-hydroxy-L-tryptophan; 7-Aminoclonazepam; Acetate; Acetaldehyde; N-acetyl-D-glucosamine; L-alanine; L-alanyl-L-aspartate; L-alanyl-L-glutamine; L-alanyl-L-glutamate; L-alanylglycine; L-alanyl-L-histidine; L-alanyl-L-leucine; L-alanyl-L-threonine; 7-Amino Nitrozepam; L-arabinose; Arbutin; L-arginine; calcium(2+); Cadmium; cellobiose; L-cysteinylglycine; Chloramphenicol; Chloride; Carbon dioxide; Co2+; cytosine; Cu2+; Clonazepam; Gemcitabine; 2,2-Difluorodeoxyuridine; Dopamine; 2-deoxy-D-ribose; Ethanol; Fe2+; Fe3+; Folate; Formate; D-Fructose; Fumarate; D-Galactose; galactitol; D-Glucosamine; D-glucose; L-glutamate; Glycine; Glycyl-L-asparagine; Glycyl-L-aspartate; glycine betaine; Gly-Cys; Glycyl-L-glutamine; Glycyl-L-glutamate; Glycylleucine; Glycyl-L-methionine; Glycylphenylalanine; Glycylproline; Glycyl-L-tyrosine; Guanosine; Guanine; proton; Water; Hg2+; L-histidine; Hypoxanthine; L-isoleucine; potassium; D-lactate; L-lactate; Lactulose; L-leucine; Maltose; D-Mannose; L-methionine; L-methionyl-L-alanine; magnesium; Mn2+; D-Mannitol; Menaquinone 8; Sodium; Nicotinate; Nitrosochloramphenicol; Ammonium; Nitrate; Nitrazepam, Benzalin, Neozepam; O2; octadecanoate (n-C18:0); Ornithine; Lead; p-Cresol; L-phenylalanine; Protoheme; hydrogenphosphate; (R)-Pantothenate; Diphosphate; L-proline; Putrescine; Pyridoxamine; Pyridoxal; Pyridoxine; Ubiquinone-8; D-ribose; Riboflavin; Salicin; D-glucitol; L-serine; Siroheme; sulfate; Spermidine; Serotonin; Succinate; Sucrose; Taurine; Thiamin; Trehalose; L-tryptophan; Tryptamine; L-tyrosine; uracil; L-valine; Xanthine; Zinc.

Genes: g.2245.peg.1383, g.2245.peg.758, g.2245.peg.1344, g.2245.peg.828, g.2245.peg.125, g.2245.peg.527, g.2245.peg.649, g.2245.peg.1182, g.2245.peg.156, g.2245.peg.198, g.2245.peg.436, g.2245.peg.700, g.2245.peg.1422, g.2245.peg.1461, g.2245.peg.1036, g.2245.peg.304, g.2245.peg.813, g.2245.peg.233, g.2245.peg.46, g.2245.peg.454, g.2245.peg.1345, g.2245.peg.1052, g.2245.peg.54, g.2245.peg.1284, g.2245.peg.1286, g.2245.peg.1424, g.2245.peg.898, g.2245.peg.713, g.2245.peg.485, g.2245.peg.368, g.2245.peg.1361, g.2245.peg.43, g.2245.peg.564, g.2245.peg.373, g.2245.peg.195, g.2245.peg.582, g.2245.peg.1051, g.2245.peg.1447, g.2245.peg.1010, g.2245.peg.271, g.2245.peg.1289, g.2245.peg.326, g.2245.peg.446, g.2245.peg.48, g.2245.peg.155, g.2245.peg.982, g.2245.peg.592, g.2245.peg.1163, g.2245.peg.1437, g.2245.peg.96, g.2245.peg.888, g.2245.peg.1369, g.2245.peg.396, g.2245.peg.12, g.2245.peg.768, g.2245.peg.336, g.2245.peg.659, g.2245.peg.26, g.2245.peg.132, g.2245.peg.655, g.2245.peg.294, g.2245.peg.397, g.2245.peg.464, g.2245.peg.122, g.2245.peg.951, g.2245.peg.934, g.2245.peg.1303, g.2245.peg.423, g.2245.peg.1007, g.2245.peg.1030, g.2245.peg.539, g.2245.peg.905, g.2245.peg.1196, g.2245.peg.169, g.2245.peg.737, g.2245.peg.1405, g.2245.peg.291, g.2245.peg.1222, g.2245.peg.1213, g.2245.peg.635, g.2245.peg.543, g.2245.peg.1270, g.2245.peg.1078, g.2245.peg.1218, g.2245.peg.701, g.2245.peg.764, g.2245.peg.857, g.2245.peg.587, g.2245.peg.501, g.2245.peg.909, g.2245.peg.569, g.2245.peg.697, g.2245.peg.150, g.2245.peg.865, g.2245.peg.870, g.2245.peg.1272, g.2245.peg.537, g.2245.peg.957, g.2245.peg.565

Subsystem: Exchange/demand reaction